Bacterial secretion system - Candidatus Nitrososphaera gargensis
KEGG pathway nga03070
Organism: Candidatus Nitrososphaera gargensis (Prokaryotes > Archaea > Nitrososphaerota > Nitrososphaera)
Derived from the reference map by orthology, which does not show that the pathway is active here.
Class: Environmental Information Processing > Membrane transport

Gram-negative bacteria secrete a wide range of proteins whose functions include biogenesis of organelles, such as pilli and flagella, nutrient acquisition, virulence, and efflux of drugs and other toxins. Six distinct secretion systems have been shown to mediate protein export through the inner and outer membranes of Gram-negative bacteria. These pathways are highly conserved throughout the Gram-negative bacterial species. In Gram-positive bacteria, secreted proteins are commonly translocated across the single membrane by the Sec pathway or the two-arginine (Tat) pathway.

## Genes
* ftsY (Ngar_c24360): signal recognition particle receptor FtsY [K03110]
* srp54 (Ngar_c26940): signal recognition 54 kDa protein [K03106; EC 3.6.5.4]
* tatA1 (Ngar_c10950): TatA subunit of twin-arginine targeting system [K03116]
* tatA2 (Ngar_c27460): TatA subunit of twin-arginine targeting system [K03116]
* tatC (Ngar_c27470): TatC subunit of twin-arginine targeting system [K03118]
